FoF1-type ATP synthase in Dyadobacter fermentans DSM 18053

Genome GCF_000023125.1 (Bacteroidota); 8 of 12 orthologous groups present.

- AtpA, FoF1-type ATP synthase, alpha subunit (COG0056; EC 7.1.2.2): DFER_RS23080 (WP_015814074.1, 525 aa)
- AtpD, FoF1-type ATP synthase, beta subunit (COG0055; EC 7.1.2.2): DFER_RS18685 (WP_015813211.1, 504 aa)
- AtpG, FoF1-type ATP synthase, gamma subunit (COG0224; EC 7.1.2.2): DFER_RS23075 (WP_015814073.1, 294 aa)
- AtpH, FoF1-type ATP synthase, delta subunit (COG0712; EC 7.1.2.2): DFER_RS25015 (WP_015814463.1, 178 aa)
- AtpC, FoF1-type ATP synthase, epsilon subunit (COG0355; EC 7.1.2.2): DFER_RS18690 (WP_015813212.1, 80 aa)
- AtpB, FoF1-type ATP synthase, membrane subunit a (COG0356; EC 7.1.2.2): DFER_RS25030 (WP_015814466.1, 364 aa)
- AtpF, FoF1-type ATP synthase, membrane subunit b or b' (COG0711; EC 7.1.2.2): DFER_RS25020 (WP_229206108.1, 164 aa)
- AtpE, FoF1-type ATP synthase, membrane subunit c/Archaeal/vacuolar-type H+-ATPase, subunit K (COG0636; EC 7.1.2.2): DFER_RS25025 (WP_019942415.1, 87 aa)
Not found in this genome: AtpI (COG3312), AtpZ (COG5336), Atp1 (COG5756), AtpR (COG5757)
